Organism: Oryza brachyantha
Source: MapMan bin assignment (PLAZA 5.0)

Genes assigned to this bin (4):
LOC102719581 LOC102722110 OB12G16730 OB12G20290

MapMan bin: Solute transport > carrier-mediated transport > APC superfamily > AAAP family > amino acid transporter (LHT)
Identifier: 24.2.3.4.2
Parent bin: Solute transport > carrier-mediated transport > APC superfamily > AAAP family
